Glucosinolate biosynthesis - Cucumis melo (muskmelon)
KEGG pathway cmo00966
Organism: Cucumis melo (muskmelon) (Eukaryotes > Plants > Eudicots > Cucumber family)
Projected from a reference pathway through KEGG orthologs, so not all of it need apply to this organism.
Class: Metabolism > Biosynthesis of other secondary metabolites

[Reactions]
L-Leucine <=> 4-Methyl-2-oxopentanoate. L-Leucine + 2-Oxoglutarate <=> 4-Methyl-2-oxopentanoate + L-Glutamate (R01090, EC 2.6.1.42). Catalysed by branched-chain amino acid aminotransferase: 103484883, 103487805.
L-Valine <=> 3-Methyl-2-oxobutanoic acid. L-Valine + 2-Oxoglutarate <=> 3-Methyl-2-oxobutanoic acid + L-Glutamate (R01214, EC 2.6.1.42). Catalysed by branched-chain amino acid aminotransferase: 103484883, 103487805.
L-Isoleucine <=> (S)-3-Methyl-2-oxopentanoic acid. L-Isoleucine + 2-Oxoglutarate <=> (S)-3-Methyl-2-oxopentanoic acid + L-Glutamate (R02199, EC 2.6.1.42). Catalysed by branched-chain amino acid aminotransferase: 103484883, 103487805.
2-(2'-Methylthio)ethylmalic acid <=> 3-(2'-Methylthio)ethylmalic acid (R08620, EC 4.2.1.170). Catalysed by 3-isopropylmalate/(R)-2-methylmalate dehydratase large subunit: 103503487.
2-Oxo-5-methylthiopentanoic acid <=> Homomethionine. 2-Oxo-5-methylthiopentanoic acid + L-Amino acid <=> Homomethionine + 2-Oxo acid (R08622, EC 2.6.1.-). Catalysed by branched-chain amino acid aminotransferase: 103484883, 103487805.
2-(3'-Methylthio)propylmalic acid <=> 3-(3'-Methylthio)propylmalic acid (R08624, EC 4.2.1.170). Catalysed by 3-isopropylmalate/(R)-2-methylmalate dehydratase large subunit: 103503487.
2-Oxo-6-methylthiohexanoic acid <=> Dihomomethionine. 2-Oxo-6-methylthiohexanoic acid + L-Amino acid <=> Dihomomethionine + 2-Oxo acid (R08626, EC 2.6.1.-). Catalysed by branched-chain amino acid aminotransferase: 103484883, 103487805.
2-(4'-Methylthio)butylmalic acid <=> 3-(4'-Methylthio)butylmalic acid (R08628, EC 4.2.1.170). Catalysed by 3-isopropylmalate/(R)-2-methylmalate dehydratase large subunit: 103503487.
2-(5'-Methylthio)pentylmalic acid <=> 3-(5'-Methylthio)pentylmalic acid (R08634, EC 4.2.1.170). Catalysed by 3-isopropylmalate/(R)-2-methylmalate dehydratase large subunit: 103503487.
2-(6'-Methylthio)hexylmalic acid <=> 3-(6'-Methylthio)hexylmalic acid (R08641, EC 4.2.1.170). Catalysed by 3-isopropylmalate/(R)-2-methylmalate dehydratase large subunit: 103503487.
2-(7'-Methylthio)heptylmalic acid <=> 3-(7'-Methylthio)heptylmalic acid (R08645, EC 4.2.1.170). Catalysed by 3-isopropylmalate/(R)-2-methylmalate dehydratase large subunit: 103503487.
